Organism: Legionella fallonii LLAP-10. Proteins placed by automatic annotation (unreviewed entries).

Member: aconitate hydratase (EC 4.2.1.3); 2-methylcitrate dehydratase (EC 4.2.1.79). Genes: prpD (LFA_1589, A0A098G3F3)
  citrate = D-threo-isocitrate [RHEA:10336]
  (2S,3S)-2-methylcitrate = 2-methyl-cis-aconitate + H2O [RHEA:17725]
Member: methylisocitrate lyase (EC 4.1.3.30). Genes: prpB (LFA_1591, A0A098G667)
  (2S,3R)-3-hydroxybutane-1,2,3-tricarboxylate = pyruvate + succinate [RHEA:16809]

Pathway: propanoate degradation (organic acid metabolism) in Legionella fallonii LLAP-10.
